Organism: Digitaria exilis
Source: MapMan bin assignment (PLAZA 5.0)

Cytosolic pyrophosphatase (11):
Dexi1A01G0024590, Dexi1B01G0023500, Dexi3A01G0008980, Dexi3A01G0022640, Dexi3B01G0023340, Dexi5A01G0033450, Dexi5B01G0033650, Dexi7A01G0023900, Dexi7B01G0024470, Dexi9A01G0023860, Dexi9B01G0023260

Plastidial pyrophosphatase (1):
Dexi1B01G0027360

Proton-translocating pyrophosphatase (9):
Dexi1A01G0006810, Dexi1A01G0030380, Dexi1B01G0006450, Dexi3A01G0012250, Dexi3B01G0012330, Dexi4A01G0018670, Dexi4B01G0018280, Dexi5A01G0015190, Dexi5B01G0015330

MapMan bin: Multi-process regulation > pyrophosphate homeostasis
Identifier: 27.6
Parent bin: Multi-process regulation
Child terms with annotated genes: Multi-process regulation > pyrophosphate homeostasis > cytosolic pyrophosphatase (11); Multi-process regulation > pyrophosphate homeostasis > plastidial pyrophosphatase (1); Multi-process regulation > pyrophosphate homeostasis > proton-translocating pyrophosphatase (VHP1) (9)
